Glycosphingolipid biosynthesis - lacto and neolacto series - Haliotis cracherodii (black abalone)
KEGG pathway hcra00601
Organism: Haliotis cracherodii (black abalone) (Eukaryotes > Animals > other Protostomes > Mollusks)
The steps and any description are KEGG's general ones. This genome's genes are matched to them by orthology.
Only part of this genome's gene assignments is listed here.
Class: Metabolism > Glycan biosynthesis and metabolism

Reactions:
Lc3Cer => Lc4Cer. UDP-D-galactose + Lc3Cer <=> UDP + Lc4Cer (R06006, EC 2.4.1.86). Catalysed by beta-1,3-galactosyltransferase 5: 139461949, 139467137; beta-1,3-galactosyltransferase 1: 139480172.
Lc3Cer => Paragloboside. UDP-D-galactose + Lc3Cer <=> UDP + Paragloboside (R05977, EC 2.4.1.-). Catalysed by beta-1,4-galactosyltransferase 3: 139475869.
Lc4Cer => IV2Fuc-Lc4Cer. GDP-L-fucose + Lc4Cer <=> GDP + IV2Fuc-Lc4Cer (R06156, EC 2.4.1.69). Catalysed by galactoside 2-L-fucosyltransferase 1/2: 139444577, 139460793, 139460840, 139461122, 139469758, 139469870.
(Gal)3 (Glc)1 (GlcNAc)1 (Cer)1 => Type IB glycolipid. GDP-L-fucose + G00038 <=> GDP + Type IB glycolipid (R06170, EC 2.4.1.69). Catalysed by galactoside 2-L-fucosyltransferase 1/2: 139444577, 139460793, 139460840, 139461122, 139469758, 139469870.
nLc5Cer => nLc6Cer. UDP-D-galactose + nLc5Cer <=> UDP + nLc6Cer (R06033, EC 2.4.1.-). Catalysed by beta-1,4-galactosyltransferase 3: 139475869.
nLc6Cer => VI2Fuc-nLc6. GDP-L-fucose + nLc6Cer <=> GDP + VI2Fuc-nLc6 (R06035, EC 2.4.1.69). Catalysed by galactoside 2-L-fucosyltransferase 1/2: 139444577, 139460793, 139460840, 139461122, 139469758, 139469870.
nLc6Cer => (Gal)3 (Glc)1 (GlcNAc)3 (Cer)1. UDP-N-acetyl-D-glucosamine + nLc6Cer <=> UDP + G00077 (R06189, EC 2.4.1.150). Catalysed by N-acetyllactosaminide beta-1,6-N-acetylglucosaminyltransferase: 139455166, 139469351.
IV3Gala-nLc4-Cer => Type II B antigen. GDP-L-fucose + IV3Gala-nLc4-Cer <=> GDP + Type II B antigen (R06027, EC 2.4.1.-). Catalysed by galactoside 2-L-fucosyltransferase 1/2: 139444577, 139460793, 139460840, 139461122, 139469758, 139469870.
Paragloboside => IV2Fuc-nLc4Cer. GDP-L-fucose + Paragloboside <=> GDP + IV2Fuc-nLc4Cer (R06024, EC 2.4.1.69). Catalysed by galactoside 2-L-fucosyltransferase 1/2: 139444577, 139460793, 139460840, 139461122, 139469758, 139469870.
Gal-TypeIIA glycolipid => Type IIIH glycolipid. GDP-L-fucose + Gal-TypeIIA glycolipid <=> GDP + Type IIIH glycolipid (R06031, EC 2.4.1.69). Catalysed by galactoside 2-L-fucosyltransferase 1/2: 139444577, 139460793, 139460840, 139461122, 139469758, 139469870.
(Gal)4 (GalNAc)1 (Glc)1 (GlcNAc)2 (LFuc)1 (Cer)1 => (Gal)4 (GalNAc)1 (Glc)1 (GlcNAc)2 (LFuc)2 (Cer)1. GDP-L-fucose + G00073 <=> GDP + G00074 (R06041, EC 2.4.1.69). Catalysed by galactoside 2-L-fucosyltransferase 1/2: 139444577, 139460793, 139460840, 139461122, 139469758, 139469870.
GDP-L-fucose + iso-nLc8Cer <=> GDP + Monofucosyllactoisooctaosylceramide (R06085, EC 2.4.1.69). Catalysed by galactoside 2-L-fucosyltransferase 1/2: 139444577, 139460793, 139460840, 139461122, 139469758, 139469870.
GDP-L-fucose + Monofucosyllactoisooctaosylceramide <=> GDP + G00079 (R06086, EC 2.4.1.69). Catalysed by galactoside 2-L-fucosyltransferase 1/2: 139444577, 139460793, 139460840, 139461122, 139469758, 139469870.
GDP-L-fucose + iso-nLc8Cer <=> GDP + Monofucosyllactoisooctaosylceramide (R06089, EC 2.4.1.69). Catalysed by galactoside 2-L-fucosyltransferase 1/2: 139444577, 139460793, 139460840, 139461122, 139469758, 139469870.
GDP-L-fucose + Monofucosyllactoisooctaosylceramide <=> GDP + G00079 (R06090, EC 2.4.1.69). Catalysed by galactoside 2-L-fucosyltransferase 1/2: 139444577, 139460793, 139460840, 139461122, 139469758, 139469870.
